A KEGG organism pathway
Organism: Pantoea ananatis PA13 (Prokaryotes > Bacteria > Enterobacteria > Pantoea)
Genes are placed on KEGG's reference pathway by orthology. The organism may not use every step.

Reactions:
  L-Aspartate => 4-Phospho-L-aspartate. ATP + L-Aspartate <=> ADP + 4-Phospho-L-aspartate (R00480, EC 2.7.2.4). Catalysed by aspartate kinase: PAGR_g4028; bifunctional aspartokinase / homoserine dehydrogenase 1: PAGR_g3542; bifunctional aspartokinase / homoserine dehydrogenase 2: PAGR_g0185.
  Sulfate => Adenylyl sulfate. ATP + Sulfate <=> Diphosphate + Adenylyl sulfate (R00529, EC 2.7.7.4). Catalysed by sulfate adenylyltransferase subunit 1: PAGR_g0983; sulfate adenylyltransferase subunit 2: PAGR_g0982.
  Pyruvate + L-Aspartate 4-semialdehyde => (2S,4S)-4-Hydroxy-2,3,4,5-tetrahydrodipicolinate. L-Aspartate 4-semialdehyde + Pyruvate <=> (2S,4S)-4-Hydroxy-2,3,4,5-tetrahydrodipicolinate + H2O (R10147, EC 4.3.3.7). Catalysed by 4-hydroxy-tetrahydrodipicolinate synthase: PAGR_g1216, PAGR_g1468, PAGR_g2558, PAGR_g3627, PAGR_p070.
  (2S,4S)-4-Hydroxy-2,3,4,5-tetrahydrodipicolinate => 2,3,4,5-Tetrahydrodipicolinate. 2,3,4,5-Tetrahydrodipicolinate + NAD+ + H2O <=> (2S,4S)-4-Hydroxy-2,3,4,5-tetrahydrodipicolinate + NADH + H+ (R04198, EC 1.17.1.8). Catalysed by 4-hydroxy-tetrahydrodipicolinate reductase: PAGR_g3525.
  (2S,4S)-4-Hydroxy-2,3,4,5-tetrahydrodipicolinate => 2,3,4,5-Tetrahydrodipicolinate. 2,3,4,5-Tetrahydrodipicolinate + NADP+ + H2O <=> (2S,4S)-4-Hydroxy-2,3,4,5-tetrahydrodipicolinate + NADPH + H+ (R04199, EC 1.17.1.8). Catalysed by 4-hydroxy-tetrahydrodipicolinate reductase: PAGR_g3525.

Other genes on the map:
  PAGR_g0332: aspartate-semialdehyde dehydrogenase Asd [K00133; EC 1.2.1.11]

Name of this pathway: Monobactam biosynthesis - Pantoea ananatis PA13
KEGG pathway paq00261
Class: Metabolism > Biosynthesis of other secondary metabolites
